# Porphyrin metabolism - Thermoanaerobacter sp. X514
KEGG pathway tex00860
Organism: Thermoanaerobacter sp. X514 (Prokaryotes > Bacteria > Clostridia > Thermoanaerobacter)
Projected from a reference pathway through KEGG orthologs, so not all of it need apply to this organism.
Class: Metabolism > Metabolism of cofactors and vitamins

Cobalamin biosynthesis, anaerobic, uroporphyrinogen III => sirohydrochlorin => cobyrinate a,c-diamide (module M00924, partly present)
1) Uroporphyrinogen III => Precorrin 2. 2 S-Adenosyl-L-methionine + Uroporphyrinogen III <=> 2 S-Adenosyl-L-homocysteine + Precorrin 2 (R03194, EC 2.1.1.107). Catalysed by uroporphyrinogen III methyltransferase / synthase: Teth514_0319.
2) Precorrin 2 => Sirohydrochlorin. Precorrin 2 + NAD+ <=> Sirohydrochlorin + NADH + H+ (R03947, EC 1.3.1.76). Catalysed by precorrin-2 dehydrogenase: Teth514_0321.
3) Sirohydrochlorin => Cobalt-sirohydrochlorin. Reaction R05807. No gene is listed for this step.
4) Cobalt-sirohydrochlorin => Cobalt-factor III. Cobalt-sirohydrochlorin + S-Adenosyl-L-methionine <=> Cobalt-factor III + S-Adenosyl-L-homocysteine (R05808, EC 2.1.1.151). Catalysed by precorrin-2/cobalt-factor-2 C20-methyltransferase: Teth514_0312.
5) Cobalt-factor III => Cobalt-precorrin 4. S-Adenosyl-L-methionine + Cobalt-factor III + Reduced acceptor <=> S-Adenosyl-L-homocysteine + Cobalt-precorrin 4 + Acceptor (R11580, EC 2.1.1.272). Catalysed by precorrin-3B C17-methyltransferase / cobalt-factor III methyltransferase: Teth514_0315.
6) Cobalt-precorrin 4 => Cobalt-precorrin 5A. Cobalt-precorrin 4 + S-Adenosyl-L-methionine <=> Cobalt-precorrin 5A + S-Adenosyl-L-homocysteine (R05810, EC 2.1.1.271). Catalysed by precorrin-4/cobalt-precorrin-4 C11-methyltransferase: Teth514_0313.
7) Cobalt-precorrin 5A => Cobalt-precorrin 5B. Cobalt-precorrin 5A + H2O <=> Cobalt-precorrin 5B + Acetaldehyde (R07772, EC 3.7.1.12). Catalysed by cobalt-precorrin 5A hydrolase: Teth514_0314.
8) Cobalt-precorrin 5B => Cobalt-precorrin 6. Cobalt-precorrin 5B + S-Adenosyl-L-methionine <=> Cobalt-precorrin 6 + S-Adenosyl-L-homocysteine (R07773, EC 2.1.1.195). Catalysed by cobalt-precorrin-5B (C1)-methyltransferase: Teth514_0309.
9) Cobalt-precorrin 6 => Cobalt-dihydro-precorrin 6. Cobalt-precorrin 6 + NADH + H+ <=> Cobalt-dihydro-precorrin 6 + NAD+ (R05812, EC 1.3.1.106). Catalysed by precorrin-6A/cobalt-precorrin-6A reductase: Teth514_0316.
10) Cobalt-dihydro-precorrin 6 => Cobalt-precorrin 7. Cobalt-dihydro-precorrin 6 + S-Adenosyl-L-methionine <=> Cobalt-precorrin 7 + S-Adenosyl-L-homocysteine + CO2 (R07774, EC 2.1.1.196). Catalysed by cobalt-precorrin-6B (C15)-methyltransferase: Teth514_0311.
11) Cobalt-precorrin 7 => Cobalt-precorrin 8. Cobalt-precorrin 7 + S-Adenosyl-L-methionine <=> Cobalt-precorrin 8 + S-Adenosyl-L-homocysteine (R07775, EC 2.1.1.289). Catalysed by cobalt-precorrin-7 (C5)-methyltransferase: Teth514_0310.
12) Cobalt-precorrin 8 <=> Cobyrinate (R05814, EC 5.4.99.60). Catalysed by precorrin-8X/cobalt-precorrin-8 methylmutase: Teth514_0308.
13) Cobyrinate => Cob(II)yrinate a,c diamide. Cobyrinate + 2 L-Glutamine + 2 ATP + 2 H2O <=> Cob(II)yrinate a,c diamide + 2 L-Glutamate + 2 ADP + 2 Orthophosphate (R05815, EC 6.3.5.11). Catalysed by cobyrinic acid a,c-diamide synthase: Teth514_0299.

Cobalamin biosynthesis, cobyrinate a,c-diamide => cobalamin (module M00122, partly present)
1) Cob(II)yrinate a,c diamide => Adenosyl cobyrinate a,c diamide. 2 ATP + 2 Cob(II)yrinate a,c diamide + [Reduced NADPH---hemoprotein reductase] <=> 2 Triphosphate + 2 Adenosyl cobyrinate a,c diamide + [Oxidized NADPH---hemoprotein reductase] (R12184, EC 2.5.1.17). Catalysed by cob(I)alamin adenosyltransferase: Teth514_2187.
2) Adenosyl cobyrinate a,c diamide => Adenosyl cobyrinate hexaamide. Adenosyl cobyrinate a,c diamide + 4 L-Glutamine + 4 ATP + 4 H2O <=> Adenosyl cobyrinate hexaamide + 4 L-Glutamate + 4 Orthophosphate + 4 ADP (R05225, EC 6.3.5.10). Catalysed by adenosylcobyric acid synthase: Teth514_0300.
3) Adenosyl cobyrinate hexaamide => Adenosyl cobinamide. ATP + Adenosyl cobyrinate hexaamide + (R)-1-Aminopropan-2-ol <=> ADP + Orthophosphate + Adenosyl cobinamide (R07302, EC 6.3.1.10). Catalysed by adenosylcobinamide-phosphate synthase: Teth514_0301, Teth514_1931.
4) Adenosyl cobinamide => Adenosyl cobinamide phosphate. Adenosyl cobinamide + ATP <=> Adenosyl cobinamide phosphate + ADP (R05221, EC 2.7.1.156). Catalysed by adenosylcobinamide kinase / adenosylcobinamide-phosphate guanylyltransferase: Teth514_0305. Alternatively: Adenosyl cobinamide + GTP <=> Adenosyl cobinamide phosphate + GDP (R06558, EC 2.7.1.156). Catalysed by adenosylcobinamide kinase / adenosylcobinamide-phosphate guanylyltransferase: Teth514_0305.
  Alternative to steps 3-4: Adenosyl cobyrinate hexaamide => Adenosyl cobinamide phosphate. Adenosyl cobyrinate hexaamide + D-1-Aminopropan-2-ol O-phosphate + ATP <=> Adenosyl cobinamide phosphate + ADP + Orthophosphate (R06529, EC 6.3.1.10). Catalysed by adenosylcobinamide-phosphate synthase: Teth514_0301, Teth514_1931.
5) Adenosyl cobinamide phosphate => Adenosine-GDP-cobinamide. Adenosyl cobinamide phosphate + GTP <=> Adenosine-GDP-cobinamide + Diphosphate (R05222, EC 2.7.7.62). Catalysed by adenosylcobinamide kinase / adenosylcobinamide-phosphate guanylyltransferase: Teth514_0305.
6) New starting compound: Dimethylbenzimidazole => N1-(5-Phospho-alpha-D-ribosyl)-5,6-dimethylbenzimidazole. Reaction R04148. No gene is listed for this step.
7) N1-(5-Phospho-alpha-D-ribosyl)-5,6-dimethylbenzimidazole => alpha-Ribazole. Reaction R04594. No gene is listed for this step.
8) Adenosine-GDP-cobinamide + alpha-Ribazole => Cobamide coenzyme. Cobamide coenzyme + GMP <=> Adenosine-GDP-cobinamide + alpha-Ribazole (R05223, EC 2.7.8.26). Catalysed by adenosylcobinamide-GDP ribazoletransferase: Teth514_0306.

Cobalamin biosynthesis, aerobic, uroporphyrinogen III => precorrin 2 => cobyrinate a,c-diamide (module M00925, partly present)
1) Uroporphyrinogen III => Precorrin 2. Reaction R03194 (Teth514_0319), as in step 1 of module M00924.
2) Precorrin 2 => Precorrin 3A. S-Adenosyl-L-methionine + Precorrin 2 <=> S-Adenosyl-L-homocysteine + Precorrin 3A + H+ (R03948, EC 2.1.1.130). Catalysed by precorrin-2/cobalt-factor-2 C20-methyltransferase: Teth514_0312.
3) Precorrin 3A => Precorrin 3B. Reaction R05217. No gene is listed for this step.
4) Precorrin 3B => Precorrin 4. S-Adenosyl-L-methionine + Precorrin 3B <=> S-Adenosyl-L-homocysteine + Precorrin 4 (R05180, EC 2.1.1.131). Catalysed by precorrin-3B C17-methyltransferase / cobalt-factor III methyltransferase: Teth514_0315.
5) Precorrin 4 => Precorrin 5. S-Adenosyl-L-methionine + Precorrin 4 <=> S-Adenosyl-L-homocysteine + Precorrin 5 (R05181, EC 2.1.1.133). Catalysed by precorrin-4/cobalt-precorrin-4 C11-methyltransferase: Teth514_0313.
6) Precorrin 5 => Precorrin 6X. Reaction R05219. No gene is listed for this step.
7) Precorrin 6X => Precorrin 6Y. Precorrin 6Y + NADP+ <=> Precorrin 6X + NADPH + H+ (R05150, EC 1.3.1.54). Catalysed by precorrin-6A/cobalt-precorrin-6A reductase: Teth514_0316.
8) Precorrin 6Y => Precorrin 8X. Reaction R05149. No gene is listed for this step.
9) Precorrin 8X <=> Hydrogenobyrinate (R05177, EC 5.4.99.61). Catalysed by precorrin-8X/cobalt-precorrin-8 methylmutase: Teth514_0308.
10) Hydrogenobyrinate => Hydrogenobyrinate a,c diamide. Hydrogenobyrinate + 2 L-Glutamine + 2 ATP + 2 H2O <=> Hydrogenobyrinate a,c diamide + 2 Orthophosphate + 2 L-Glutamate + 2 ADP (R05224, EC 6.3.5.9). Catalysed by cobyrinic acid a,c-diamide synthase: Teth514_0299.
11) Hydrogenobyrinate a,c diamide => Cob(II)yrinate a,c diamide. Reaction R05227. No gene is listed for this step.

Siroheme biosynthesis, glutamyl-tRNA => siroheme (module M00846, partly present)
1) L-Glutamyl-tRNA(Glu) => (S)-4-Amino-5-oxopentanoate. L-Glutamyl-tRNA(Glu) + NADPH + H+ <=> (S)-4-Amino-5-oxopentanoate + tRNA(Glu) + NADP+ (R04109, EC 1.2.1.70). Catalysed by glutamyl-tRNA reductase: Teth514_0317.
2) (S)-4-Amino-5-oxopentanoate => 5-Aminolevulinate. Reaction R02272. No gene is listed for this step.
3) 5-Aminolevulinate => Porphobilinogen. 2 5-Aminolevulinate <=> Porphobilinogen + 2 H2O (R00036, EC 4.2.1.24). Catalysed by porphobilinogen synthase: Teth514_0320.
4) Porphobilinogen => Hydroxymethylbilane. 4 Porphobilinogen + H2O <=> Hydroxymethylbilane + 4 Ammonia (R00084, EC 2.5.1.61). Catalysed by hydroxymethylbilane synthase: Teth514_0318.
5) Hydroxymethylbilane => Uroporphyrinogen III. Hydroxymethylbilane <=> Uroporphyrinogen III + H2O (R03165, EC 4.2.1.75). Catalysed by uroporphyrinogen III methyltransferase / synthase: Teth514_0319.
6) Uroporphyrinogen III => Precorrin 2. Reaction R03194 (Teth514_0319), as in step 1 of module M00924.
7) Precorrin 2 => Sirohydrochlorin. Reaction R03947 (Teth514_0321), as in step 2 of module M00924.
8) Sirohydrochlorin => Siroheme. Reaction R02864. No gene is listed for this step.

Further reactions
  L-Glutamate => L-Glutamyl-tRNA(Glu). tRNA(Glu) + L-Glutamate + ATP <=> L-Glutamyl-tRNA(Glu) + Diphosphate + AMP (R05578, EC 6.1.1.17). Catalysed by glutamyl-tRNA synthetase: Teth514_2102.
  Cob(I)yrinate a,c diamide => Adenosyl cobyrinate a,c diamide. Cob(I)yrinate a,c diamide + ATP <=> Adenosyl cobyrinate a,c diamide + Triphosphate (R05220, EC 2.5.1.17). Catalysed by cob(I)alamin adenosyltransferase: Teth514_2187.
  Fe2+ => Fe3+. Oxygen + 4 Fe2+ + 4 H+ <=> 4 Fe3+ + 2 H2O (R00078, EC 1.16.3.1). Catalysed by bacterioferritin: Teth514_0906.
  Cob(I)alamin => Cobamide coenzyme. ATP + Cob(I)alamin <=> Triphosphate + Cobamide coenzyme (R01492, EC 2.5.1.17). Catalysed by cob(I)alamin adenosyltransferase: Teth514_2187.
  L-Threonine O-3-phosphate => D-1-Aminopropan-2-ol O-phosphate. L-Threonine O-3-phosphate <=> D-1-Aminopropan-2-ol O-phosphate + CO2 (R06530, EC 4.1.1.81). Catalysed by threonine-phosphate decarboxylase: Teth514_0304.
  Cobinamide => Adenosyl cobinamide. ATP + Cobinamide <=> Triphosphate + Adenosyl cobinamide (R07268, EC 2.5.1.17). Catalysed by cob(I)alamin adenosyltransferase: Teth514_2187.
